A KEGG organism pathway
Organism: Salvia hispanica (chia) (Eukaryotes > Plants > Eudicots > Mint family)
Genes are placed on KEGG's reference pathway by orthology. The organism may not use every step.

Reaction sequence 1:
(1) L-Tyrosine <=> 3-(4-Hydroxyphenyl)pyruvate. L-Tyrosine + 2-Oxoglutarate <=> 3-(4-Hydroxyphenyl)pyruvate + L-Glutamate (R00734, EC 2.6.1.1, 2.6.1.5, 2.6.1.9). Catalysed by aspartate aminotransferase, chloroplastic: ASP5 (125215801); tyrosine aminotransferase: 125187248, 125187295, 125187371, 125187372, 125187373, 125187852, 125191168, 125191380, TAT7 (125193857), 125207629, 125197065; histidinol-phosphate aminotransferase: 125208678; aspartate aminotransferase, cytoplasmic: 125188572, 125197212; aspartate aminotransferase, mitochondrial: ASP1 (125196041); bifunctional aspartate aminotransferase and glutamate/aspartate-prephenate aminotransferase: AAT (125213417).
(2) 3-(4-Hydroxyphenyl)pyruvate => Homogentisate. 3-(4-Hydroxyphenyl)pyruvate + Oxygen <=> Homogentisate + CO2 (R02521, EC 1.13.11.27). Catalysed by 4-hydroxyphenylpyruvate dioxygenase: PDS1 (125188348).
(3) Homogentisate => 4-Maleylacetoacetate. Homogentisate + Oxygen <=> 4-Maleylacetoacetate (R02519, EC 1.13.11.5). Catalysed by homogentisate 1,2-dioxygenase: HGO (125208682).
(4) 4-Maleylacetoacetate <=> 4-Fumarylacetoacetate (R03181, EC 5.2.1.2). Catalysed by maleylacetoacetate isomerase: 125201310, 125202178.
(5) 4-Fumarylacetoacetate => Acetoacetate + Fumarate. Acetoacetate + Fumarate <=> 4-Fumarylacetoacetate + H2O (R01364, EC 3.7.1.2). Catalysed by fumarylacetoacetase: 125186772.

Further reactions:
* 3,4-Dihydroxy-L-phenylalanine => Dopamine. 3,4-Dihydroxy-L-phenylalanine <=> Dopamine + CO2 (R02080, EC 4.1.1.28). Catalysed by aromatic-L-amino-acid/L-tryptophan decarboxylase: 125186894, TYRDC (125217952), 125187762, 125193721.
* L-Tyrosine => 3,4-Dihydroxy-L-phenylalanine. Oxygen + 2 L-Tyrosine <=> 2 3,4-Dihydroxy-L-phenylalanine (R00031, EC 1.10.3.1). Catalysed by polyphenol oxidase: 125191982, 125207045, 125207049, 125208008, 125208524, 125200809, 125200810, 125202666, 125203561, 125203810.
* 3,4-Dihydroxy-L-phenylalanine => Dopaquinone. Oxygen + 2 3,4-Dihydroxy-L-phenylalanine <=> 2 Dopaquinone + 2 H2O (R00045, EC 1.10.3.1). Catalysed by polyphenol oxidase: 125191982, 125207045, 125207049, 125208008, 125208524, 125200809, 125200810, 125202666, 125203561, 125203810.
* 3-(3,4-Dihydroxyphenyl)pyruvate => (R)-3-(3,4-Dihydroxyphenyl)lactate. (R)-3-(3,4-Dihydroxyphenyl)lactate + NAD+ <=> 3-(3,4-Dihydroxyphenyl)pyruvate + NADH + H+ (R03373, EC 1.1.1.237). Catalysed by hydroxyphenylpyruvate reductase: 125190168, 125207200.
* (R)-3-(3,4-Dihydroxyphenyl)lactate => Rosmarinate. Caffeoyl-CoA + (R)-3-(3,4-Dihydroxyphenyl)lactate <=> CoA + Rosmarinate (R03374, EC 2.3.1.140). Catalysed by rosmarinate synthase: 125188612.
* 3-(3,4-Dihydroxyphenyl)pyruvate => (R)-3-(3,4-Dihydroxyphenyl)lactate. (R)-3-(3,4-Dihydroxyphenyl)lactate + NADP+ <=> 3-(3,4-Dihydroxyphenyl)pyruvate + NADPH + H+ (R12252, EC 1.1.1.237). Catalysed by hydroxyphenylpyruvate reductase: 125190168, 125207200.
* L-Tyrosine => Tyramine. L-Tyrosine <=> Tyramine + CO2 (R00736, EC 4.1.1.28). Catalysed by aromatic-L-amino-acid/L-tryptophan decarboxylase: 125186894, TYRDC, 125187762, 125193721.
* Tyramine => 4-Hydroxyphenylacetaldehyde. Tyramine + H2O + Oxygen <=> 4-Hydroxyphenylacetaldehyde + Ammonia + Hydrogen peroxide (R02382, EC 1.4.3.21). Catalysed by primary-amine oxidase: 125189149, 125187820, 125188034, 125188259, 125192234.
* 3-Fumarylpyruvate => Pyruvate + Fumarate. 3-Fumarylpyruvate + H2O <=> Fumarate + Pyruvate (R01085, EC 3.7.1.5). Catalysed by acylpyruvate hydrolase: 125207118, 125212698.
* L-Tyrosine => Dopaquinone. 3,4-Dihydroxy-L-phenylalanine + L-Tyrosine + Oxygen <=> Dopaquinone + 3,4-Dihydroxy-L-phenylalanine + H2O (R02078, EC 1.10.3.1). Catalysed by polyphenol oxidase: 125191982, 125207045, 125207049, 125208008, 125208524, 125200809, 125200810, 125202666, 125203561, 125203810.
* 3-(4-Hydroxyphenyl)pyruvate <=> 2-Hydroxy-3-(4-hydroxyphenyl)propenoate (R03342, EC 5.3.2.1). Catalysed by phenylpyruvate tautomerase: 125188685, 125218344.
* Dopamine => 3,4-Dihydroxyphenylacetaldehyde. Dopamine + H2O + Oxygen <=> 3,4-Dihydroxyphenylacetaldehyde + Ammonia + Hydrogen peroxide (R04300, EC 1.4.3.21). Catalysed by primary-amine oxidase: 125189149, 125187820, 125188034, 125188259, 125192234.
* (R)-3-(4-Hydroxyphenyl)lactate <=> 3-(4-Hydroxyphenyl)pyruvate. (R)-3-(4-Hydroxyphenyl)lactate + NAD+ <=> 3-(4-Hydroxyphenyl)pyruvate + NADH + H+ (R03337, EC 1.1.1.237). Catalysed by hydroxyphenylpyruvate reductase: 125190168, 125207200.
* (R)-3-(4-Hydroxyphenyl)lactate <=> 3-(4-Hydroxyphenyl)pyruvate. (R)-3-(4-Hydroxyphenyl)lactate + NADP+ <=> 3-(4-Hydroxyphenyl)pyruvate + NADPH + H+ (R03339, EC 1.1.1.237). Catalysed by hydroxyphenylpyruvate reductase: 125190168, 125207200.
* 3,4-Dihydroxyphenylethyleneglycol <=> 3,4-Dihydroxymandelaldehyde. 3,4-Dihydroxyphenylethyleneglycol + NAD+ <=> 3,4-Dihydroxymandelaldehyde + NADH + H+ (R04880, EC 1.1.1.1). Catalysed by alcohol dehydrogenase: 125188942, 125216349, 125216350, 125223071, 125223072; S-(hydroxymethyl)glutathione dehydrogenase / alcohol dehydrogenase: 125217545, 125217546, 125217547, 125197986, 125202459, 125222537, 125222746, 125223826; alcohol dehydrogenase class-P: ADH1 (125221745), 125222372.

This pathway is Tyrosine metabolism - Salvia hispanica (chia).
KEGG pathway shis00350
Class: Metabolism > Amino acid metabolism

Modules complete in this genome:
* Tyrosine degradation, tyrosine => homogentisate (M00044)
